A KEGG organism pathway
Organism: Flavobacterium flavipigmentatum (Prokaryotes > Bacteria > Bacteroidota > Flavobacterium)
The steps and any description are KEGG's general ones. This genome's genes are matched to them by orthology.

Reactions:
L-Methionine => S-Adenosyl-L-methionine. Orthophosphate + Diphosphate + S-Adenosyl-L-methionine <=> ATP + L-Methionine + H2O (R00177, EC 2.5.1.6). Catalysed by S-adenosylmethionine synthetase: metK (LNP22_07265).
cis-beta-D-Glucosyl-2-hydroxycinnamate => cis-2-Hydroxycinnamate. cis-beta-D-Glucosyl-2-hydroxycinnamate + H2O <=> cis-2-Hydroxycinnamate + D-Glucose (R04998, EC 3.2.1.21). Catalysed by beta-glucosidase: LNP22_07645, LNP22_14965, LNP22_14975, bglX (LNP22_15400), bglX (LNP22_15735), LNP22_15965, LNP22_16505; beta-glucosidase: LNP22_12940.

The pathway described above: Biosynthesis of various plant secondary metabolites - Flavobacterium flavipigmentatum
KEGG pathway ffv00999
Class: Metabolism > Biosynthesis of other secondary metabolites
